Alpha-ribazole biosynthesis in Tepidimonas fonticaldi

Class: Nucleoside biosynthesis. Proteins placed by automatic annotation (unreviewed entries).

Sub-pathway: alpha-ribazole from 5,6-dimethylbenzimidazole
Step 1 of 2: nicotinate-nucleotide--dimethylbenzimidazole phosphoribosyltransferase (EC 2.4.2.21). Genes: cobT (A9O67_06665, A0A1A6DUW7)
  5,6-dimethylbenzimidazole + nicotinate beta-D-ribonucleotide = alpha-ribazole 5'-phosphate + nicotinate + H(+) [RHEA:11196]
